Toluene degradation - Mycobacterium ulcerans
KEGG pathway mul00623
Organism: Mycobacterium ulcerans (Prokaryotes > Bacteria > Actinomycetota > Mycobacterium)
The steps and any description are KEGG's general ones. This genome's genes are matched to them by orthology.
Class: Metabolism > Xenobiotics biodegradation and metabolism

Reactions
* 3-Chloro-2-methyldienelactone => 3-Chloro-2-methylmaleylacetate. 3-Chloro-2-methyldienelactone + H2O <=> 3-Chloro-2-methylmaleylacetate (R09220, EC 3.1.1.45). Catalysed by carboxymethylenebutenolidase: MUL_2272, MUL_2177, MUL_2786.
* 2-Chloro-5-methyl-cis-dienelactone => 2-Chloro-5-methylmaleylacetate. 2-Chloro-5-methyl-cis-dienelactone + H2O <=> 2-Chloro-5-methylmaleylacetate (R09222, EC 3.1.1.45). Catalysed by carboxymethylenebutenolidase: MUL_2272, MUL_2177, MUL_2786.

Compounds on the reference map, across all species
Succinyl-CoA; 4-Hydroxybenzoate; Benzoate; 3,4-Dihydroxybenzoate; Benzaldehyde; Benzoyl-CoA; Benzyl alcohol; 3-Hydroxybenzoate; 4-Hydroxybenzaldehyde; Toluene; 3-Cresol; 4-Cresol; o-Cresol; 4-Sulfobenzoate; 2,3-Dihydroxytoluene; 3-Hydroxybenzaldehyde; 3-Hydroxybenzyl alcohol; 3-Methyl-cis,cis-hexadienedioate; 3-Methylmuconolactone; 4-Methylmuconolactone; Toluene-cis-dihydrodiol; Toluene-4-sulfonate; 4-Sulfobenzyl alcohol; 4-Sulfobenzaldehyde; 4-Methylcatechol; Benzylsuccinate; Benzylsuccinyl-CoA; E-Phenylitaconyl-CoA; (2S)-[(R)-Hydroxy(phenyl)methyl]succinyl-CoA; (S)-2-Benzoylsuccinyl-CoA; 2,4-Dimethylphenol; 2,4-Dichlorotoluene; 4,6-Dichloro-3-methyl-cis-1,2-dihydroxycyclohexa-3,5-diene; 4,6-Dichloro-3-methylcatechol; 3,5-Dichloro-2-methylmuconate; 2-Chloro-5-methyl-cis-dienelactone; 2-Chloro-5-methylmaleylacetate; 5-Methylmaleylacetate; 2-Methyl-3-oxoadipate; 3,5-Dichloro-2-methylmuconolactone; 3-Chloro-2-methyldienelactone; 3-Chloro-2-methylmaleylacetate; 4-Methyl-3-oxoadipate-enol-lactone; 4-Methyl-3-oxoadipate; 4-Hydroxy-3-methylbenzaldehyde; 4-Hydroxy-3-methylbenzoate; 4-Hydroxyisophthalate

Related pathways
* Benzoate degradation; Xylene degradation
